Toll and Imd signaling pathway - Anopheles coustani
KEGG pathway acos04624
Organism: Anopheles coustani (Eukaryotes > Animals > Insects > Diptera)
Projected from a reference pathway through KEGG orthologs, so not all of it need apply to this organism.
Only part of this genome's gene assignments is listed here.
Class: Organismal Systems > Immune system

## Interactions and regulation (reference wiring, genes placed by orthology)
131260523 [GNBP3] activates 131260275 [MODSP].
131263335 [PGRP]/131269155 [PGRP] activates 131260275 [MODSP].
131263335 [PGRP]/131269155 [PGRP] binds GNBP1.
GNBP1 activates 131260275 [MODSP].
131265197 [SPZ] activates Tl.
131272292 [IRAK4] binds 131259594 [IRAK1].
131259594 [IRAK1] activates cact by phosphorylation.
cact binds dl.
slmb activates cact by ubiquitination.
Duox activates Hydrogen peroxide.
131263251 [PGRP-LD] activates 131266042 [PGRP-LC].
131266042 [PGRP-LC] activates imd.
imd activates Tak1.
Tak1 activates 131259761 [MAP2K7] and key by phosphorylation.
key binds IKKbeta.
IKKbeta activates Rel by phosphorylation.
Mekk1 activates lic by phosphorylation.
lic activates 131259067 [P38] by phosphorylation.
Uev1A binds 131267064 [UBE2N].
Diap2 binds 131267064 [UBE2N].
Diap2 binds imd and 131270549 [CASP8] (ubiquitination).
131270549 [CASP8] activates imd.
131270549 [CASP8] binds Fadd.
Fadd binds imd.
casp inhibits Rel.
Rel activates PGRP-LB.

## Genes
131263335: peptidoglycan-recognition protein SC2-like [K01446]
131269155: peptidoglycan recognition protein-like [K01446]
Fadd (131263756): FAS-associated death domain protein [K02373]
Rel (131266456): nuclear factor NF-kappa-B p105 subunit [K02580]
slmb (131261087): F-box and WD-40 domain protein 1/11 [K03362]
131270549: caspase 8 [K04398; EC 3.4.22.61]
Tak1 (131258987): mitogen-activated protein kinase kinase kinase 7 [K04427; EC 2.7.11.25]
Mekk1 (131271452): mitogen-activated protein kinase kinase kinase 4 [K04428; EC 2.7.11.25]
131259761: mitogen-activated protein kinase kinase 7 [K04431; EC 2.7.12.2]
lic (131268706): mitogen-activated protein kinase kinase 3 [K04432; EC 2.7.12.2]
131259067: p38 MAP kinase [K04441; EC 2.7.11.24]
Jra (131263129): transcription factor AP-1 [K04448]
131259594: interleukin-1 receptor-associated kinase 1 [K04730; EC 2.7.11.1]
131272292: interleukin-1 receptor-associated kinase 4 [K04733; EC 2.7.11.1]
cact (131267174): NF-kappa-B inhibitor alpha [K04734]
IKKbeta (131266120): inhibitor of nuclear factor kappa-B kinase subunit beta [K07209; EC 2.7.11.10]
kay (131269521): fos-like antigen, invertebrate [K09031]
dl (131267029): c-Rel proto-oncogene protein [K09254]
131264159: ankyrin-2 [K09255]
131267064: ubiquitin-conjugating enzyme E2 N [K10580; EC 2.3.2.23]
Uev1A (131265576): ubiquitin-conjugating enzyme E2 variant [K10704]
Duox (131261823): dual oxidase [K13411; EC 1.6.3.1, 1.11.1.-]
Diap2 (131260362): baculoviral IAP repeat-containing protein 2/3 [K16060]
Tl (131269209): protein toll [K18809]
131268764: serine protease persephone [K20671; EC 3.4.21.-]
131260275: modular serine protease [K20674; EC 3.4.21.-]
131260523: gram-negative bacteria-binding protein 3 [K20692]
131265197: protein spaetzle [K20694]
GNBP1 (131264836): gram-negative bacteria-binding protein 1 [K20697]
imd (131266234): immune deficiency [K20699]
key (131262657): NF-kappa-B essential modulator [K20700]
casp (131266336): FAS-associated factor 1 [K20703]
131266042: peptidoglycan recognition protein LC [K24075]
PGRP-LB (131259698): peptidoglycan-recognition protein LB [K24076; EC 3.5.1.28]
131263251: peptidoglycan recognition protein LD [K24093]
